Organism: Mus musculus (translated from human by orthology)
Evidence: text mining, prediction, high-throughput screens or automatic expansion of pathway diagrams; not curated as such by hand

Text-mined or predicted regulation:
Transcription factors without a cited paper, each regulates transcription of [this gene product]: Batf, Ep300 [ENCODE-distal]; Cebpa, Egr1, Esr1, Ets1, Foxa1, Gata2, Gata3, Hnf4a, Mitf, Sox2, Tal1, Tfap2c, Znf263 [PAZAR, DoRothEA confidence D]; Ctcf [ENCODE-distal, PAZAR, DoRothEA confidence D]; Esr2 [ReMap, DoRothEA confidence D]

Target: Galnt1
Identifier: O08912
Protein name: Polypeptide N-acetylgalactosaminyltransferase 1